MapMan bin: Solute transport > carrier-mediated transport > MFS superfamily > DHA-1 family > phosphate transporter (PHT5)
Species: Eucalyptus grandis
Database: MapMan bin assignment (PLAZA 5.0)
Identifier: 24.2.2.2.3
Parent bin: Solute transport > carrier-mediated transport > MFS superfamily > DHA-1 family

Genes assigned to this bin (3):
- LOC104441807 (SPX domain-containing membrane protein At4g22990)
- LOC104442391 (SPX domain-containing membrane protein At4g22990)
- LOC104443765 (SPX domain-containing membrane protein At4g22990)
